Organism: Zopfia rhizophila CBS 207.26. Proteins placed by automatic annotation (unreviewed entries).

Sub-pathway: nicotinate D-ribonucleotide from nicotinate
Step 1 of 1: nicotinate phosphoribosyltransferase (EC 6.3.4.21). Genes: K469DRAFT_716786 (A0A6A6EMA6)
  5-phospho-alpha-D-ribose 1-diphosphate + nicotinate + ATP + H2O = nicotinate beta-D-ribonucleotide + ADP + phosphate + diphosphate [RHEA:36163]

Sub-pathway: quinolinate from L-kynurenine
Step 1 of 3: kynurenine 3-monooxygenase (EC 1.14.13.9). Genes: BNA4 (K469DRAFT_716594, A0A6A6ELS1)
  L-kynurenine + NADPH + O2 + H(+) = 3-hydroxy-L-kynurenine + NADP(+) + H2O [RHEA:20545]
Step 2 of 3: kynureninase (EC 3.7.1.3). Genes: BNA5 (K469DRAFT_556695, A0A6A6EL47)
  L-kynurenine + H2O = anthranilate + L-alanine + H(+) [RHEA:16813]
  3-hydroxy-L-kynurenine + H2O = 3-hydroxyanthranilate + L-alanine + H(+) [RHEA:25143]
Step 3 of 3: 3-hydroxyanthranilate 3,4-dioxygenase (EC 1.13.11.6). Genes: BNA1 (K469DRAFT_737923, A0A6A6EAI7)
  3-hydroxyanthranilate + O2 = (2Z,4Z)-2-amino-3-carboxymuconate 6-semialdehyde [RHEA:17953]

Sub-pathway: nicotinate D-ribonucleotide from quinolinate
Step 1 of 1: nicotinate-nucleotide diphosphorylase (carboxylating) (EC 2.4.2.19). Genes: K469DRAFT_724074 (A0A6A6D917)
  nicotinate beta-D-ribonucleotide + CO2 + diphosphate = quinolinate + 5-phospho-alpha-D-ribose 1-diphosphate + 2 H(+) [RHEA:12733]

Sub-pathway: deamido-NAD(+) from nicotinate D-ribonucleotide
Step 1 of 1: nicotinate-nucleotide adenylyltransferase (EC 2.7.7.18); nicotinamide-nucleotide adenylyltransferase (EC 2.7.7.1). Genes: K469DRAFT_548902 (A0A6A6ESE7)
  nicotinate beta-D-ribonucleotide + ATP + H(+) = deamido-NAD(+) + diphosphate [RHEA:22860]
  beta-nicotinamide D-ribonucleotide + ATP + H(+) = diphosphate + NAD(+) [RHEA:21360]

Sub-pathway: NAD(+) from deamido-NAD(+) (L-Gln route)
Step 1 of 1: NAD(+) synthase (glutamine-hydrolyzing) (EC 6.3.5.1). Genes: K469DRAFT_242738 (A0A6A6ERY2)
  deamido-NAD(+) + L-glutamine + ATP + H2O = L-glutamate + AMP + diphosphate + NAD(+) + H(+) [RHEA:24384]

Not placed at a step:
Other members. Genes: K469DRAFT_709547 (A0A6A6ERX4)

Pathway: NAD(+) biosynthesis (cofactor biosynthesis) in Zopfia rhizophila CBS 207.26.
